phaeogem Laminaria digitata MALE: pyridoxal 5'-phosphate biosynthesis I
Organism: Laminaria digitata
5 reactions and 43 genes.

1. 1-Deoxy-D-xylulose-5-phosphate pyruvate-lyase (carboxylating) (DXS-RXN)
   H+ + pyruvate + D-glyceraldehyde 3-phosphate -> 1-deoxy-D-xylulose 5-phosphate + CO2  (cytosol)
   Genes: (L_digitata_M_contig105665_1_1) or (L_digitata_M_contig28482_4_1) or (L_digitata_M_contig79035_2_1 and L_digitata_M_contig99766_1_1 and L_digitata_M_contig115465_1_1) or (L_digitata_M_contig120590_1_1 and L_digitata_M_contig131384_1_1 and L_digitata_M_contig88783_1_1) or (L_digitata_M_contig35802_3_1 and L_digitata_M_contig64128_1_1) or (L_digitata_M_contig61023_1_1 and L_digitata_M_contig58792_1_1 and L_digitata_M_contig131384_1_1 and L_digitata_M_contig79035_2_1 and L_digitata_M_contig115465_1_1 and L_digitata_M_contig85638_1_1 and L_digitata_M_contig88783_1_1 and L_digitata_M_contig105665_1_1 and L_digitata_M_contig120590_1_1 and L_digitata_M_contig99766_1_1 and L_digitata_M_contig83694_3_1) or (L_digitata_M_contig58792_1_1)

2. pyridoxine 5'-phosphate synthase (PDXJ-RXN)
   1-deoxy-D-xylulose 5-phosphate + 3-amino-1-hydroxyacetone 1-phosphate -> H+ + pyridoxine 5'-phosphate + phosphate + 2 H2O  (cytosol)
   Genes: (L_digitata_M_contig14742_2_1) or (L_digitata_M_contig97968_2_1 and L_digitata_M_contig84008_1_1 and L_digitata_M_contig141639_1_1) or (L_digitata_M_contig85409_2_1)

3. Pyridoxine 5-phosphate:oxygen oxidoreductase (deaminating) (PNPOXI-RXN)
   dioxygen + pyridoxine 5'-phosphate -> hydrogen peroxide + pyridoxal 5'-phosphate  (cytosol)
   Genes: (L_digitata_M_contig9714_1_2) or (L_digitata_M_contig77683_1_1) or (L_digitata_M_contig9771_2_1) or (L_digitata_M_contig9099_1_1) or (L_digitata_M_contig2411_1_1) or (L_digitata_M_contig7969_7_1) or (L_digitata_M_contig9771_2_1 and L_digitata_M_contig77683_1_1 and L_digitata_M_contig9099_1_1) or (L_digitata_M_contig46096_1_1)

4. 3-O-phospho-L-serine:2-oxoglutarate aminotransferase (PSERTRANSAMPYR-RXN)
   4-phosphooxy-L-threonine + 2-oxoglutarate <-> (3R)-3-hydroxy-2-oxo-4 phosphooxybutanoate + L-glutamate  (cytosol)
   Genes: (L_digitata_M_contig127799_1_1) or (L_digitata_M_contig16566_1_1) or (L_digitata_M_contig7679_6_1) or (L_digitata_M_contig32561_1_1 and L_digitata_M_contig49473_1_1) or (L_digitata_M_contig59012_1_1) or (L_digitata_M_contig119029_2_1 and L_digitata_M_contig101672_1_1) or (L_digitata_M_contig125599_1_1) or (L_digitata_M_contig6301_3_1) or (L_digitata_M_contig150570_1_1) or (L_digitata_M_contig127799_2_1 and L_digitata_M_contig34389_1_1) or (L_digitata_M_contig49473_1_1 and L_digitata_M_contig32561_1_1 and L_digitata_M_contig16566_1_1) or (L_digitata_M_contig34389_1_1) or (L_digitata_M_contig32561_2_1) or (L_digitata_M_contig49473_1_1) or (L_digitata_M_contig32561_1_1) or (L_digitata_M_contig101631_1_1)

5. RXN-13179
   4-phosphooxy-L-threonine + NAD+ -> 3-amino-1-hydroxyacetone 1-phosphate + CO2 + NADH  (cytosol)
   Genes: (L_digitata_M_contig115237_1_1) or (L_digitata_M_contig98938_1_1)

Genes: L_digitata_M_contig105665_1_1, L_digitata_M_contig28482_4_1, L_digitata_M_contig79035_2_1, L_digitata_M_contig99766_1_1, L_digitata_M_contig115465_1_1, L_digitata_M_contig120590_1_1, L_digitata_M_contig131384_1_1, L_digitata_M_contig88783_1_1, L_digitata_M_contig35802_3_1, L_digitata_M_contig64128_1_1, L_digitata_M_contig61023_1_1, L_digitata_M_contig58792_1_1, L_digitata_M_contig85638_1_1, L_digitata_M_contig83694_3_1, L_digitata_M_contig14742_2_1, L_digitata_M_contig97968_2_1, L_digitata_M_contig84008_1_1, L_digitata_M_contig141639_1_1, L_digitata_M_contig85409_2_1, L_digitata_M_contig9714_1_2, L_digitata_M_contig77683_1_1, L_digitata_M_contig9771_2_1, L_digitata_M_contig9099_1_1, L_digitata_M_contig2411_1_1, L_digitata_M_contig7969_7_1, L_digitata_M_contig46096_1_1, L_digitata_M_contig127799_1_1, L_digitata_M_contig16566_1_1, L_digitata_M_contig7679_6_1, L_digitata_M_contig32561_1_1, L_digitata_M_contig49473_1_1, L_digitata_M_contig59012_1_1, L_digitata_M_contig119029_2_1, L_digitata_M_contig101672_1_1, L_digitata_M_contig125599_1_1, L_digitata_M_contig6301_3_1, L_digitata_M_contig150570_1_1, L_digitata_M_contig127799_2_1, L_digitata_M_contig34389_1_1, L_digitata_M_contig32561_2_1, L_digitata_M_contig101631_1_1, L_digitata_M_contig115237_1_1, L_digitata_M_contig98938_1_1